Organism: Chenopodium quinoa
Source: MapMan bin assignment (MapMan store resource 546)

Genes assigned to this bin (2):
- aur62004790-ra
- aur62039047-ra

MapMan bin: DNA damage response > homologous recombination repair (HR) > single-strand annealing (SSA) pathway > protein factor (XRCC2)
Identifier: 14.3.6.3
Parent bin: DNA damage response > homologous recombination repair (HR) > single-strand annealing (SSA) pathway
